Organism: Microlunatus sagamiharensis. Proteins placed by automatic annotation (unreviewed entries).

Member: tRNA (guanine(46)-N(7))-methyltransferase (EC 2.1.1.33). Genes: trmB (SAMN04488544_0151, A0A1H2LIQ8)
  guanosine(46) in tRNA + S-adenosyl-L-methionine = N(7)-methylguanosine(46) in tRNA + S-adenosyl-L-homocysteine [RHEA:42708]

Pathway: N(7)-methylguanine-tRNA biosynthesis (trna modification) in Microlunatus sagamiharensis.
